Adenosylcobalamin biosynthesis in Acetobacter senegalensis

Class: Cofactor biosynthesis. Proteins placed by automatic annotation (unreviewed entries).

Sub-pathway: cob(II)yrinate a,c-diamide from sirohydrochlorin (anaerobic route)
Step 10 of 10: cobyrinate a,c-diamide synthase (glutamine-hydrolyzing) (EC 6.3.5.11). Genes: cobB (ASN_3526, A0A0U5F2V8)
  cob(II)yrinate + 2 L-glutamine + 2 ATP + 2 H2O = cob(II)yrinate a,c diamide + 2 L-glutamate + 2 ADP + 2 phosphate + 2 H(+) [RHEA:26289]

Sub-pathway: adenosylcobalamin from cob(II)yrinate a,c-diamide
Step 2 of 7: corrinoid adenosyltransferase (EC 2.5.1.17). Genes: ASN_2943 (A0A0U5EY31), btuR (ASN_2739, A0A0U5EZL5)
  2 cob(II)yrinate a,c diamide + reduced [electron-transfer flavoprotein] + 2 ATP = 2 adenosylcob(III)yrinate a,c-diamide + 2 triphosphate + oxidized [electron-transfer flavoprotein] + 3 H(+) [RHEA:11528]
  2 cob(II)alamin + reduced [electron-transfer flavoprotein] + 2 ATP = 2 adenosylcob(III)alamin + 2 triphosphate + oxidized [electron-transfer flavoprotein] + 3 H(+) [RHEA:28671]
Step 5 of 7: adenosylcobinamide-phosphate guanylyltransferase (EC 2.7.7.62); adenosylcobinamide kinase (EC 2.7.1.156). Genes: cobU (ASN_878, A0A0U5EUX1), cobU (ASN_2613, A0A0U5EXX9)
  adenosylcob(III)inamide phosphate + GTP + H(+) = adenosylcob(III)inamide-GDP + diphosphate [RHEA:22712]
  adenosylcob(III)inamide + ATP = adenosylcob(III)inamide phosphate + ADP + H(+) [RHEA:15769]
  adenosylcob(III)inamide + GTP = adenosylcob(III)inamide phosphate + GDP + H(+) [RHEA:15765]
Step 7 of 7: adenosylcobinamide-GDP ribazoletransferase (EC 2.7.8.26). Genes: cobS (ASN_880, A0A0U5ERQ3)
  alpha-ribazole + adenosylcob(III)inamide-GDP = adenosylcob(III)alamin + GMP + H(+) [RHEA:16049]
  alpha-ribazole 5'-phosphate + adenosylcob(III)inamide-GDP = adenosylcob(III)alamin 5'-phosphate + GMP + H(+) [RHEA:23560]

Not placed at a step:
Member: threonine-phosphate decarboxylase (EC 4.1.1.81). Genes: cobC (ASN_884, A0A0U5FKE5)
  O-phospho-L-threonine + H(+) = (R)-1-aminopropan-2-yl phosphate + CO2 [RHEA:11492]
Other members. Genes: cobD (ASN_885, A0A0U4Y085), cobI (ASN_3530, A0A0U5BDN8), cobL (ASN_3528, A0A0U5BDX9), cobM (ASN_3527, A0A0U5BEN6), cobQ (ASN_2738, A0A0U5EY92), cobJ (ASN_3529, A0A0U5EZF3), cobH (ASN_3531, A0A0U5F0A0)
